Serine biosynthesis in Paraoerskovia sediminicola NBRC 108565

Genome GCF_030296575.1 (Actinomycetota); 2 of 4 orthologous groups present.

- SerA, Phosphoglycerate dehydrogenase (COG0111; EC 1.1.1.95): QUE47_RS03725 (WP_286218617.1, 345 aa), QUE47_RS04690 (WP_286218771.1, 368 aa), QUE47_RS11720 (WP_286217432.1, 318 aa), QUE47_RS14625 (WP_286217885.1, 321 aa), QUE47_RS15280 (WP_286217979.1, 399 aa)
- SerB, Phosphoserine phosphatase (COG0560; EC 3.1.3.3): QUE47_RS02950 (WP_286218499.1, 276 aa), QUE47_RS03860 (WP_286218640.1, 275 aa), QUE47_RS14700 (WP_286219533.1, 222 aa)
Not found in this genome: SerC (COG1932), GlyA (COG0112)
